Organism: Chitinimonas arctica. Proteins placed by automatic annotation (unreviewed entries).

Sub-pathway: L-threonine from L-aspartate
Step 1 of 5: aspartate kinase (EC 2.7.2.4). Genes: FNU76_01950 (A0A516SAP9)
  L-aspartate + ATP = 4-phospho-L-aspartate + ADP [RHEA:23776]
Step 2 of 5: aspartate-semialdehyde dehydrogenase (EC 1.2.1.11). Genes: asd (FNU76_01280, A0A516SAB1)
  L-aspartate 4-semialdehyde + phosphate + NADP(+) = 4-phospho-L-aspartate + NADPH + H(+) [RHEA:24284]
Step 4 of 5: homoserine kinase (EC 2.7.1.39). Genes: thrB (FNU76_08810, A0A516SE62)
  L-homoserine + ATP = O-phospho-L-homoserine + ADP + H(+) [RHEA:13985]

Not placed at a step:
Other members. Genes: FNU76_16250 (A0A516SHY3)

Pathway: L-threonine biosynthesis (amino-acid biosynthesis) in Chitinimonas arctica.
